AGORA2 Alloprevotella tannerae ATCC 51259: CoA synthesis
Organism: Alloprevotella tannerae ATCC 51259
10 reactions and 18 genes.

1. acyl-carrier protein synthase (ACPS1), EC 2.7.8.7
   apoprotein + CoA => acyl carrier protein + H+ + adenosine 3,5-bismonophosphate(4-)  (cytosol)
   Genes: g.2651.peg.2309 or g.2651.peg.4105
   MetaNetX MNXR81542

2. pantothenate synthase (PANTS), EC 6.3.2.1
   beta-alanine + ATP + (R)-Pantoate => AMP + H+ + (R)-Pantothenate + Diphosphate  (cytosol)
   Genes: g.2651.peg.3104 or g.2651.peg.1702
   MetaNetX MNXR4088

3. Pantothenate Kinase (PNTK), EC 2.7.1.33
   ATP + (R)-Pantothenate => D-4-Phosphopantothenate + ADP + H+  (cytosol)
   Genes: g.2651.peg.3873 or g.2651.peg.775
   Rhea 16376; KEGG R03018; MetaNetX MNXR103050

4. Phosphopantothenate-Cysteine Ligase (PPNCL3), EC 6.3.2.-, 6.3.2.5
   D-4-Phosphopantothenate + ATP + L-cysteine => N-((R)-4-Phosphopantothenoyl)-L-cysteine + AMP + H+ + Diphosphate  (cytosol)
   Genes: g.2651.peg.3833 or g.2651.peg.1501
   Rhea 25159; KEGG R04230; MetaNetX MNXR103120

5. Phosphopantothenoylcysteine Decarboxylase (PPCDC), EC 4.1.1.36
   N-((R)-4-Phosphopantothenoyl)-L-cysteine + H+ => CO2 + Pantetheine 4-phosphate  (cytosol)
   Genes: (g.2651.peg.1501 or g.2651.peg.3833) and (g.2651.peg.3833 or g.2651.peg.1501)
   Rhea 16796; KEGG R03269; MetaNetX MNXR103098

6. Phosphopantetheine Adenylyltransferase (Ec 2.7.7.3) (PTPAT)
   ATP + H+ + Pantetheine 4-phosphate => Dephospho-CoA + Diphosphate  (cytosol)
   Genes: g.2651.peg.307 or g.2651.peg.1547
   MetaNetX MNXR4514

7. Dephospho Coenzyme A Kinase (DPCOAK), EC 2.7.1.24
   ATP + Dephospho-CoA => ADP + CoA + H+  (cytosol)
   Genes: g.2651.peg.1546 or g.2651.peg.887
   Rhea 18248; KEGG R00130; MetaNetX MNXR97762

8. (R)-4-Phosphopantothenate:L-Cysteine Ligase Ec:6.3.2.5 (r0671)
   D-4-Phosphopantothenate + CTP + L-cysteine => N-((R)-4-Phosphopantothenoyl)-L-cysteine + CMP + H+ + Diphosphate  (cytosol)
   Genes: g.2651.peg.3833 or g.2651.peg.1501
   MetaNetX MNXR4400

9. 2 dehydropantoate formaldehyde lyase 3 methyl 2 oxobutanoate forming (2DHPL)
   2-Dehydropantoate <=> 3-methyl-2-oxobutanoate + formaldehyde  (cytosol)
   Genes: g.2651.peg.2735 or g.2651.peg.4589 or g.2651.peg.1383 or g.2651.peg.3638
   MetaNetX MNXR7147

10. 3-methyl-2-oxobutanoate hydroxymethyltransferase (MOHMT), EC 2.1.2.11
   3-methyl-2-oxobutanoate + H2O + 5,10-Methylenetetrahydrofolate => 2-Dehydropantoate + 5,6,7,8-Tetrahydrofolate  (cytosol)
   Genes: (g.2651.peg.2660 or g.2651.peg.2967) or (g.2651.peg.1383 or g.2651.peg.4589 or g.2651.peg.2735 or g.2651.peg.3638)
   MetaNetX MNXR3626

Genes: g.2651.peg.2735, g.2651.peg.4589, g.2651.peg.1383, g.2651.peg.3638, g.2651.peg.2309, g.2651.peg.4105, g.2651.peg.1546, g.2651.peg.887, g.2651.peg.2660, g.2651.peg.2967, g.2651.peg.3104, g.2651.peg.1702, g.2651.peg.3873, g.2651.peg.775, g.2651.peg.1501, g.2651.peg.3833, g.2651.peg.307, g.2651.peg.1547